Regulon: ORGLA01G0055000 targets
Species: Oryza glaberrima
Database: PlantRegMap
Method: promoter motif matches that lie in conserved elements or pass the FunTFBS conservation filter

Targets with a functional binding site (FunTFBS) (20):
EPlOGLG00000000774, EPlOGLG00000001403, EPlOGLG00000005995, EPlOGLG00000015965, EPlOGLG00000015990, EPlOGLG00000020815, EPlOGLG00000021288, EPlOGLG00000025215, EPlOGLG00000026189, ORGLA01G0008200, ORGLA01G0366800, ORGLA01G0396700, ORGLA01G0405200, ORGLA02G0059700, ORGLA02G0260100, ORGLA02G0284600, ORGLA03G0137700, ORGLA08G0096100, ORGLA08G0184000, ORGLA11G0190700

Targets with a motif in a conserved element (238):
EPlOGLG00000026561, EPlOGLG00000033185, ORGLA05G0246800, EPlOGLG00000009179, ORGLA01G0154000, EPlOGLG00000030026, EPlOGLG00000023862, ORGLA12G0200700, ORGLA01G0383600, EPlOGLG00000000107, ORGLA05G0075800, ORGLA01G0128500, EPlOGLG00000030533, EPlOGLG00000020494, EPlOGLG00000021936, EPlOGLG00000001965, ORGLA02G0303300, ORGLA11G0086100, EPlOGLG00000031679, ORGLA06G0093300, ORGLA01G0101600, ORGLA01G0302700, ORGLA03G0078000, EPlOGLG00000002258, EPlOGLG00000029515,
ORGLA07G0077300, EPlOGLG00000016633, EPlOGLG00000000959, ORGLA01G0336000, EPlOGLG00000035136, ORGLA03G0153500, ORGLA04G0180100, EPlOGLG00000035219, EPlOGLG00000027272, ORGLA01G0101300, ORGLA03G0289600, ORGLA10G0110700, EPlOGLG00000005850, EPlOGLG00000030702, EPlOGLG00000040684, ORGLA07G0264200, EPlOGLG00000015690, EPlOGLG00000010064, ORGLA04G0113600, EPlOGLG00000029923, ORGLA09G0128500, EPlOGLG00000034666, EPlOGLG00000022448, EPlOGLG00000029427, EPlOGLG00000006729,
ORGLA03G0219400, ORGLA01G0272500, EPlOGLG00000024308, ORGLA02G0195100, ORGLA09G0103900, EPlOGLG00000040109, EPlOGLG00000037126, ORGLA11G0109900, ORGLA03G0274900, ORGLA03G0123700, EPlOGLG00000030128, EPlOGLG00000029618, ORGLA07G0068600, ORGLA03G0264200, ORGLA05G0114700, EPlOGLG00000033064, ORGLA02G0004000, ORGLA02G0256700, ORGLA06G0159800, ORGLA03G0131900, ORGLA05G0234200, ORGLA05G0032500, EPlOGLG00000020901, EPlOGLG00000020794, ORGLA01G0236700,
EPlOGLG00000026226, EPlOGLG00000034896, EPlOGLG00000030627, ORGLA01G0189500, ORGLA05G0024700, EPlOGLG00000025206, EPlOGLG00000002872, ORGLA11G0031900, ORGLA01G0228200, ORGLA01G0234200, ORGLA10G0136800, ORGLA08G0153800, ORGLA05G0014800, EPlOGLG00000040017, ORGLA05G0226500, ORGLA03G0091100, ORGLA09G0028700, ORGLA02G0188800, EPlOGLG00000012233, EPlOGLG00000032861, EPlOGLG00000003160, ORGLA03G0166500, ORGLA10G0098700, ORGLA04G0189900, EPlOGLG00000016735,
ORGLA10G0101200, ORGLA02G0053000, EPlOGLG00000020947, ORGLA01G0402300, EPlOGLG00000011792, EPlOGLG00000029715, EPlOGLG00000030228, ORGLA12G0201600, ORGLA06G0059200, ORGLA01G0299900, EPlOGLG00000020185, EPlOGLG00000025740, EPlOGLG00000023764, EPlOGLG00000023947, EPlOGLG00000015880, ORGLA10G0111800, ORGLA07G0143900, EPlOGLG00000025744, EPlOGLG00000007604, EPlOGLG00000021364, EPlOGLG00000017019, ORGLA06G0076300, ORGLA03G0118000, EPlOGLG00000020882, ORGLA01G0055400,
ORGLA08G0088600, EPlOGLG00000030491, ORGLA01G0150800, EPlOGLG00000020107, EPlOGLG00000017987, EPlOGLG00000024685, ORGLA12G0120200, ORGLA01G0381800, EPlOGLG00000024382, EPlOGLG00000022600, ORGLA02G0293700, ORGLA07G0255100, ORGLA08G0195900, EPlOGLG00000005842, ORGLA01G0291800, ORGLA11G0067800, ORGLA05G0237600, ORGLA03G0096500, EPlOGLG00000012252, EPlOGLG00000001504, ORGLA06G0158500, EPlOGLG00000024684, ORGLA10G0146000, ORGLA12G0082600, ORGLA06G0089300,
EPlOGLG00000029921, EPlOGLG00000020164, ORGLA01G0169900, ORGLA02G0188600, ORGLA09G0077900, EPlOGLG00000029424, ORGLA09G0122700, ORGLA05G0105700, ORGLA12G0192900, EPlOGLG00000021116, ORGLA01G0201800, ORGLA03G0408400, EPlOGLG00000033137, ORGLA01G0236800, ORGLA08G0067400, EPlOGLG00000024961, EPlOGLG00000029277, EPlOGLG00000030436, EPlOGLG00000020878, ORGLA12G0165000, EPlOGLG00000017380, ORGLA02G0155100, EPlOGLG00000041001, EPlOGLG00000040139, ORGLA03G0226600,
EPlOGLG00000031959, ORGLA04G0112400, EPlOGLG00000023503, ORGLA06G0287500, ORGLA02G0028300, EPlOGLG00000020291, ORGLA02G0317500, EPlOGLG00000016136, EPlOGLG00000020905, ORGLA08G0134200, EPlOGLG00000020123, ORGLA03G0111700, ORGLA10G0077800, EPlOGLG00000029293, ORGLA03G0186400, EPlOGLG00000026681, EPlOGLG00000022045, EPlOGLG00000029819, EPlOGLG00000011699, EPlOGLG00000014287, ORGLA01G0182800, ORGLA09G0181200, ORGLA02G0335500, ORGLA10G0144500, ORGLA01G0089500,
ORGLA01G0034800, ORGLA01G0178900, EPlOGLG00000019887, ORGLA03G0038600, ORGLA02G0093800, EPlOGLG00000020160, ORGLA12G0157300, EPlOGLG00000027381, EPlOGLG00000004835, EPlOGLG00000021368, EPlOGLG00000029057, ORGLA03G0194100, EPlOGLG00000029394, ORGLA07G0251900, ORGLA04G0199400, EPlOGLG00000026588, ORGLA07G0210300, ORGLA09G0184200, EPlOGLG00000024399, ORGLA06G0289300, ORGLA05G0161900, ORGLA07G0091900, ORGLA12G0028400, ORGLA02G0137900, ORGLA01G0347500,
EPlOGLG00000003940, ORGLA02G0296200, EPlOGLG00000010264, ORGLA01G0335900, ORGLA04G0260300, ORGLA01G0400300, EPlOGLG00000024398, ORGLA02G0294800, ORGLA04G0090300, EPlOGLG00000004755, EPlOGLG00000004846, ORGLA12G0116100, EPlOGLG00000019780
